cinnamoyl-CoA biosynthesis

Organism: Mimulus guttatus
Source: MguttatusCyc enzyme list, placed on PMN pathways by enzyme name (computationally predicted pathway/genome database)

Identifier: PWY-6457
Synonyms: (E)-cinnamoyl-CoA biosynthesis; trans-cinnamoyl-coenzyme A biosynthesis; cinnamoyl-CoA biosynthesis
Pathway class: Aromatic Compound Biosynthesis; Cinnamate Biosynthesis
Linked pathways: salicylate -> volatile benzenoid biosynthesis I (ester formation); benzoyl-CoA -> volatile benzenoid biosynthesis I (ester formation)
Evidence in the reference record: experimental
References: PMID 12502351, 12082112, 12511484, 19896942

Summary (from the reference record of this pathway):
General Background (E)-cinnamoyl-CoA and the closely related compound, 4-coumaroyl-CoA are important precursors to a number of compound classes, including phenylpropanoids, flavonoids, and volatile benzenoids in plants and polyketides in plants and bacteria [PMID 12502351, 19258320]. Members of these classes can play many roles, for instance as defense, signaling, pigment, and aroma compounds. About This Pathway Both (E)-cinnamoyl-CoA and 4-coumaroyl-CoA are derived from trans-cinnamate produced from L-phenylalanine by the activity of a phenylalanine ammonia lysase (PAL). Their only structural difference is the presence of a hydroxyl group in the 4-position on the benzene ring. If the hydroxyl group is added directly to trans-cinnamate, then 4-coumaroyl-CoA can be made without a (E)-cinnamoyl-CoA intermediate (see phenylpropanoid biosynthesis, initial reactions and phenylpropanoid biosynthesis). However, as shown in this pathway, trans-cinnamate can be also be a direct substrate for a CoA ligase. In some cases, the (E)-cinnamoyl-CoA generated by this enzyme may be used directly in secondary metabolic pathways (e.g. benzoate biosynthesis I (CoA-dependent, β-oxidative), pinobanksin biosynthesis), however, it may also be used to produce 4-coumaroyl-CoA through a late hydroxylation (e.g. curcuminoid biosynthesis). Although PAL has been well-characterized in plants since its initial discovery in 1961 [PMID 14458851], it wasn't until much later than an enzyme believed to be responsible for catalyzing the second step in this pathway was first identified in bacteria [PMID 12502351]. In plants, the first step in this pathway is often rate limiting, for example, in the production of flavonoids. Therefore, expression levels and activity levels of PAL are often highly regulated and changes are induced by different stresses (rev. in [PMID 17612622], ex. in [PMID 16456646]).

Reactions in order:
1. L-phenylalanine => trans-cinnamate + ammonium (EC 4.3.1.25, 4.3.1.24; PHENYLALANINE-AMMONIA-LYASE-RXN)
   enzyme: phenylalanine ammonia-lyase, encoded by Migut.L01685, Migut.J00542, Migut.F01977
2. trans-cinnamate + coenzyme A + ATP => (E)-cinnamoyl-CoA + AMP + diphosphate (EC 6.2.1; RXN-2001)
   enzyme: cinnamate:CoA ligase, encoded by Migut.K00979

Genes (4): Migut.L01685, Migut.J00542, Migut.F01977, Migut.K00979
